# Citrate cycle (TCA cycle) - Pseudomonas chlororaphis PA23
KEGG pathway pch00020
Organism: Pseudomonas chlororaphis PA23 (Prokaryotes > Bacteria > other Gammaproteobacteria > Pseudomonas)
The steps and any description are KEGG's general ones. This genome's genes are matched to them by orthology.
Class: Metabolism > Carbohydrate metabolism

## Citrate cycle (TCA cycle, Krebs cycle) (module M00009, complete in this genome)
1) Acetyl-CoA + Oxaloacetate <=> Citrate. Citrate + CoA <=> Acetyl-CoA + H2O + Oxaloacetate (R00351, EC 2.3.3.1, 2.3.3.5). Catalysed by citrate synthase: gltA (EY04_08130); 2-methylcitrate synthase: EY04_08935.
2) Citrate <=> Isocitrate. Citrate <=> cis-Aconitate + H2O (R01325, EC 4.2.1.3). Catalysed by aconitate hydratase 2 / 2-methylisocitrate dehydratase: EY04_12080; aconitate hydratase A / 2-methylisocitrate dehydratase: EY04_09290. Then: Isocitrate <=> cis-Aconitate + H2O (R01900, EC 4.2.1.3). Catalysed by aconitate hydratase 2 / 2-methylisocitrate dehydratase: EY04_12080; aconitate hydratase A / 2-methylisocitrate dehydratase: EY04_09290. Alternatively: Citrate <=> Isocitrate (R01324, EC 4.2.1.3). Catalysed by aconitate hydratase 2 / 2-methylisocitrate dehydratase: EY04_12080; aconitate hydratase A / 2-methylisocitrate dehydratase: EY04_09290.
3) Isocitrate => 2-Oxoglutarate. Isocitrate + NADP+ <=> Oxalosuccinate + NADPH + H+ (R01899, EC 1.1.1.42). Catalysed by isocitrate dehydrogenase: EY04_19470, EY04_19480. Then: Oxalosuccinate <=> 2-Oxoglutarate + CO2 (R00268, EC 1.1.1.42). Catalysed by isocitrate dehydrogenase: EY04_19470, EY04_19480. Alternatively: Isocitrate + NADP+ <=> 2-Oxoglutarate + CO2 + NADPH + H+ (R00267, EC 1.1.1.42). Catalysed by isocitrate dehydrogenase: EY04_19470, EY04_19480.
4) 2-Oxoglutarate + Enzyme N6-(lipoyl)lysine => [Dihydrolipoyllysine-residue succinyltransferase] S-succinyldihydrolipoyllysine. 2-Oxoglutarate + Thiamin diphosphate <=> 3-Carboxy-1-hydroxypropyl-ThPP + CO2 (R00621, EC 1.2.4.2). Catalysed by 2-oxoglutarate dehydrogenase E1 component: EY04_08155. Then: 3-Carboxy-1-hydroxypropyl-ThPP + Enzyme N6-(lipoyl)lysine <=> [Dihydrolipoyllysine-residue succinyltransferase] S-succinyldihydrolipoyllysine + Thiamin diphosphate (R03316, EC 1.2.4.2). Catalysed by 2-oxoglutarate dehydrogenase E1 component: EY04_08155. Alternatively: 2-Oxoglutarate + Enzyme N6-(lipoyl)lysine <=> [Dihydrolipoyllysine-residue succinyltransferase] S-succinyldihydrolipoyllysine + CO2 (R01700, EC 1.2.4.2). Catalysed by 2-oxoglutarate dehydrogenase E1 component: EY04_08155.
5) [Dihydrolipoyllysine-residue succinyltransferase] S-succinyldihydrolipoyllysine <=> Succinyl-CoA + Enzyme N6-(dihydrolipoyl)lysine. Succinyl-CoA + Enzyme N6-(dihydrolipoyl)lysine <=> CoA + [Dihydrolipoyllysine-residue succinyltransferase] S-succinyldihydrolipoyllysine (R02570, EC 2.3.1.61). Catalysed by 2-oxoglutarate dehydrogenase E2 component (dihydrolipoamide succinyltransferase): EY04_08160.
6) Enzyme N6-(dihydrolipoyl)lysine <=> Enzyme N6-(lipoyl)lysine. Enzyme N6-(dihydrolipoyl)lysine + NAD+ <=> Enzyme N6-(lipoyl)lysine + NADH + H+ (R07618, EC 1.8.1.4). Catalysed by dihydrolipoyl dehydrogenase: EY04_08165, EY04_11455, EY04_29685.
7) Succinyl-CoA <=> Succinate. ATP + Succinate + CoA <=> ADP + Orthophosphate + Succinyl-CoA (R00405, EC 6.2.1.5). Catalysed by succinyl-CoA synthetase alpha subunit: EY04_08175; succinyl-CoA synthetase beta subunit: sucC (EY04_08170). Alternatively: Succinyl-CoA + Acetate <=> Acetyl-CoA + Succinate (R10343, EC 2.8.3.18). Catalysed by succinyl-CoA:acetate CoA-transferase: EY04_28930.
8) Succinate <=> Fumarate. Quinone + Succinate <=> Hydroquinone + Fumarate (R02164, EC 1.3.5.1). Catalysed by succinate dehydrogenase flavoprotein subunit: sdhA (EY04_08145); succinate dehydrogenase iron-sulfur subunit: sdhB (EY04_08150); succinate dehydrogenase cytochrome b subunit: EY04_08135; succinate dehydrogenase membrane anchor subunit: EY04_08140.
9) Fumarate <=> (S)-Malate. (S)-Malate <=> Fumarate + H2O (R01082, EC 4.2.1.2). Catalysed by fumarate hydratase, class I: EY04_24475; fumarate hydratase, class II: aspA (EY04_03945), EY04_21960.
10) (S)-Malate => Oxaloacetate. (S)-Malate + Quinone <=> Oxaloacetate + Hydroquinone (R00361, EC 1.1.5.4). Catalysed by malate dehydrogenase (quinone): EY04_19345, EY04_26010.

## Pyruvate oxidation, pyruvate => acetyl-CoA (module M00307, complete in this genome)
1) Pyruvate + Thiamin diphosphate => 2-(alpha-Hydroxyethyl)thiamine diphosphate. Pyruvate + Thiamin diphosphate <=> 2-(alpha-Hydroxyethyl)thiamine diphosphate + CO2 (R00014, EC 1.2.4.1). Catalysed by pyruvate dehydrogenase E1 component subunit alpha: EY04_14770; pyruvate dehydrogenase E1 component subunit beta: EY04_14775; pyruvate dehydrogenase E1 component: aceE (EY04_01865).
2) 2-(alpha-Hydroxyethyl)thiamine diphosphate + Enzyme N6-(lipoyl)lysine <=> [Dihydrolipoyllysine-residue acetyltransferase] S-acetyldihydrolipoyllysine + Thiamin diphosphate (R03270, EC 1.2.4.1). Catalysed by pyruvate dehydrogenase E1 component subunit alpha: EY04_14770; pyruvate dehydrogenase E1 component subunit beta: EY04_14775; pyruvate dehydrogenase E1 component: aceE.
3) [Dihydrolipoyllysine-residue acetyltransferase] S-acetyldihydrolipoyllysine <=> Acetyl-CoA + Enzyme N6-(dihydrolipoyl)lysine. Acetyl-CoA + Enzyme N6-(dihydrolipoyl)lysine <=> CoA + [Dihydrolipoyllysine-residue acetyltransferase] S-acetyldihydrolipoyllysine (R02569, EC 2.3.1.12). Catalysed by pyruvate dehydrogenase E2 component (dihydrolipoyllysine-residue acetyltransferase): EY04_01860, EY04_14780.
* Alternative to steps 1-3: Pyruvate => Acetyl-CoA. Pyruvate + CoA + NAD+ <=> Acetyl-CoA + CO2 + NADH + H+ (R00209, EC 1.2.1.104). Catalysed by pyruvate dehydrogenase E1 component subunit alpha: EY04_14770; pyruvate dehydrogenase E1 component subunit beta: EY04_14775; pyruvate dehydrogenase E1 component: aceE; dihydrolipoyl dehydrogenase: EY04_08165, EY04_11455, EY04_29685; pyruvate dehydrogenase E2 component (dihydrolipoyllysine-residue acetyltransferase): EY04_01860, EY04_14780.
4) Enzyme N6-(dihydrolipoyl)lysine <=> Enzyme N6-(lipoyl)lysine. Reaction R07618 (EY04_08165, EY04_11455, EY04_29685), as in step 6 of module M00009.

## Further reactions
* Oxaloacetate => Phosphoenolpyruvate. ATP + Oxaloacetate <=> ADP + Phosphoenolpyruvate + CO2 (R00341, EC 4.1.1.49). Catalysed by phosphoenolpyruvate carboxykinase (ATP): EY04_00850.
* Pyruvate => Oxaloacetate. ATP + Pyruvate + HCO3- <=> ADP + Orthophosphate + Oxaloacetate (R00344, EC 6.4.1.1). Catalysed by pyruvate carboxylase subunit A: EY04_29890; pyruvate carboxylase subunit B: EY04_29895.

## Modules complete in this genome
* Citrate cycle, first carbon oxidation, oxaloacetate => 2-oxoglutarate (M00010)
* Citrate cycle, second carbon oxidation, 2-oxoglutarate => oxaloacetate (M00011)
* Gluconeogenesis, oxaloacetate => fructose-6P (M00003)
* Citrate cycle (TCA cycle, Krebs cycle) (M00009)
* Pyruvate oxidation, pyruvate => acetyl-CoA (M00307)
* Methylcitrate cycle (M00982)
